A KEGG organism pathway
Organism: Pseudoxanthomonas mexicana (Prokaryotes > Bacteria > other Gammaproteobacteria > Pseudoxanthomonas)
The steps and any description are KEGG's general ones. This genome's genes are matched to them by orthology.

Interactions and regulation (reference wiring, genes placed by orthology)
* H4W19_17495 [MMAB] activates Cob(II)alamin by binding.

Genes
* H4W19_17495: cob(I)yrinic acid a,c-diamide adenosyltransferase [K00798; EC 2.5.1.17]
* metH (H4W19_03200): methionine synthase [K00548; EC 2.1.1.13]
* H4W19_03205: homocysteine S-methyltransferase family protein [K00548; EC 2.1.1.13]

This pathway is Cobalamin transport and metabolism - Pseudoxanthomonas mexicana.
KEGG pathway pmex04980
Class: Organismal Systems > Digestive system
